Organism: Solanum tuberosum
Source: MapMan bin assignment (PLAZA 5.0)

Genes assigned to this bin (1):
- LOC102584267 (uncharacterized LOC102584267)

MapMan bin: Lipid metabolism > sphingolipid biosynthesis > serine C-palmitoyltransferase complex > small regulatory subunit ssSPT
Identifier: 5.4.1.3
Parent bin: Lipid metabolism > sphingolipid biosynthesis > serine C-palmitoyltransferase complex
